Dopamine biosynthesis in Amphiprion percula

Class: Catecholamine biosynthesis. Proteins placed by automatic annotation (unreviewed entries).

Sub-pathway: dopamine from L-tyrosine
Step 1 of 2: tyrosine 3-monooxygenase (EC 1.14.16.2). Genes: ENSAPEG00000010338.1 (A0A3P8SRQ5)
  (6R)-L-erythro-5,6,7,8-tetrahydrobiopterin + L-tyrosine + O2 = (4aS,6R)-4a-hydroxy-L-erythro-5,6,7,8-tetrahydrobiopterin + L-dopa [RHEA:18201]
